Pathway: Hepatitis C - Pan troglodytes (chimpanzee)
KEGG pathway ptr05160
Organism: Pan troglodytes (chimpanzee) (Eukaryotes > Animals > Mammals > Primates)
The steps and any description are KEGG's general ones. This genome's genes are matched to them by orthology.
Class: Human Diseases > Infectious disease: viral

Hepatitis C virus (HCV) is a major cause of chronic liver disease. The HCV employ several strategies to perturb host cell immunity. After invasion, HCV RNA genome functions directly as an mRNA in the cytoplasm of the host cell and forms membrane-associated replication complexes along with non-structural proteins. Viral RNA can trigger the RIG-I pathway and interferon production during this process. Translated HCV protein products regulate immune response to inhibit the action of interferon. HCV core and NS5A proteins appear to be the most important molecules with regulatory functions that modulate transcription, cellular proliferation, and apoptosis.

Interactions and regulation (reference wiring, genes placed by orthology)
* Key: -> activation, -| inhibition, => induced expression, =| repressed expression, --- binding, -+- dissociation, ..> indirect effect, -/- lost interaction, ... state change.
* 2-5A -> OAS3/OAS1/OAS2; RNASEL
* RIGI -> MAVS
* MAVS -> CHUK group (CHUK, IKBKB, IKBKG, 100610002 [IKBKG]) (indirect effect)
* MAVS --- TRAF3
* TRAF3 -> the complex of TBK1 + IKBKE (indirect effect)
* the complex of TBK1 + IKBKE -> IRF3/IRF7 (phosphorylation)
* IRF3/IRF7 => IFNA21 group (IFNA21, IFNA14, IFNA5, IFNA6, IFNA2, IFNA8, IFNB1, 473191 [IFNA], 473197 [IFNA], 741660 [IFNA], 741747 [IFNA], 741797 [IFNA], 741978 [IFNA], 742651 [IFNA], 744748 [IFNA]); IFNG; TNF; CXCL10
* CHUK group phosphorylates NFKBIA
* NFKB1/RELA -+- NFKBIA
* NFKB1/RELA => TNF; CXCL10
* EIF2AK2 -> IFIT1/IFIT1B; EIF2S1
* EIF2AK2 -> CHUK group (phosphorylation)
* IFIT1/IFIT1B -| EIF3E
* TLR3 -> TICAM1
* TICAM1 -> TRAF3; the complex of TRAF6 + RIPK1
* IFNA21 group -> the complex of IFNAR1 + IFNAR2
* the complex of IFNAR1 + IFNAR2 --- JAK1/TYK2
* JAK1/TYK2 -> STAT1/STAT2 (phosphorylation)
* STAT1/STAT2 --- IRF9
* IRF9 => OAS3/OAS1/OAS2; EIF2AK2; IFIT1/IFIT1B; IRF7; MX1/MX2; RSAD2
* SOCS3 -| STAT1/STAT2
* EGF -> EGFR
* EGFR --- GRB2
* GRB2 --- SOS2/SOS1
* SOS2/SOS1 -> HRAS/KRAS/NRAS
* HRAS/KRAS/NRAS -> BRAF/RAF1/ARAF
* BRAF/RAF1/ARAF -> MAP2K1/MAP2K2/100611792 [MAP2K2]
* MAP2K1/MAP2K2/100611792 [MAP2K2] -> MAPK3/MAPK1 (phosphorylation)
* PIK3R2 group (PIK3R2, PIK3R3, PIK3R1, PIK3CD, PIK3CA, PIK3CB) -> Phosphatidylinositol-3,4,5-trisphosphate
* Phosphatidylinositol-3,4,5-trisphosphate -> AKT3/AKT2/AKT1 (phosphorylation)
* AKT3/AKT2/AKT1 -| GSK3B; BAD; CDKN1A (phosphorylation)
* GSK3B -| CTNNB1
* PPP2R1B group (PPP2R1B, PPP2R1A, PPP2R2C, PPP2R2B, PPP2R2A, PPP2R2D, PPP2CA, PPP2CB, 471633 [PPP2C]) -| STAT1/STAT2 (indirect effect)
* PIAS1 -| STAT1/STAT2
* YWHAB group (YWHAB, YWHAQ, YWHAZ, YWHAE, YWHAH, YWHAG, 104006265 [YWHAB_Q_Z], 129138643 [YWHAB_Q_Z], 741140 [YWHAB_Q_Z], 454608 [YWHAE], 459638 [YWHAE]) -| BRAF/RAF1/ARAF
* TNF -> TNFRSF1A
* TNFRSF1A --- TRADD
* TRADD -> TRAF2; FADD
* TRAF2 -> CHUK group (indirect effect)
* CHUK group -> NFKBIA
* FADD -> CASP8
* CASP8 -> BID; CASP3
* BID -> BAX; BAK1
* BAK1 -> CYCS group (CYCS, 104002760 [CYC], 107967209 [CYC], 107967841 [CYC], 107970561 [CYC], 107972317 [CYC], 107973044 [CYC], 112204199 [CYC], 129135691 [CYC], 129137450 [CYC], 742456 [CYC])
* CYCS group -> CASP9
* CASP9 -> CASP3
* BAX -> CYCS group
* TP53 => CDKN1A
* CDKN1A -| CDK2/CDK4/CDK6
* CDK2/CDK4/CDK6 -> RB1
* RB1 -+- E2F1/E2F2/E2F3
* PSME3 -> the complex of RXRA + NR1H3
* the complex of RXRA + NR1H3 => CCND1; CDK4; MYC
* the complex of RXRA + PPARA => CCND1; CDK4; MYC
* FASLG -> FAS
* FAS -> FADD
* CFLAR -| CASP8
* APAF1 --- CASP9

Genes
* PIK3CD (457922): phosphatidylinositol 4,5-bisphosphate 3-kinase catalytic subunit delta isoform isoform X1 [K00922; EC 2.7.1.153]
* PIK3CA (460858): phosphatidylinositol 4,5-bisphosphate 3-kinase catalytic subunit alpha isoform [K00922; EC 2.7.1.153]
* PIK3CB (471079): phosphatidylinositol 4,5-bisphosphate 3-kinase catalytic subunit beta isoform isoform X1 [K00922; EC 2.7.1.153]
* RNASEL (469607): 2-5A-dependent ribonuclease isoform X2 [K01165]
* APAF1 (452153): apoptotic protease-activating factor 1 isoform X2 [K02084]
* CDK4 (452025): cyclin-dependent kinase 4 [K02089; EC 2.7.11.22]
* CDK6 (746968): cyclin-dependent kinase 6 isoform X1 [K02091; EC 2.7.11.22]
* CTNNB1 (450183): catenin beta-1 isoform X1 [K02105]
* BAD (100615623): bcl2-associated agonist of cell death [K02158]
* BAX (747093): apoptosis regulator BAX isoform X1 [K02159]
* CASP3 (461669): caspase-3 [K02187; EC 3.4.22.56]
* CDK2 (467032): cyclin-dependent kinase 2 isoform X1 [K02206; EC 2.7.11.22]
* FADD (451389): FAS-associated death domain protein [K02373]
* NFKB1 (461406): nuclear factor NF-kappa-B p105 subunit isoform X3 [K02580]
* PIK3R2 (455855): phosphatidylinositol 3-kinase regulatory subunit beta [K02649]
* PIK3R3 (456565): phosphatidylinositol 3-kinase regulatory subunit gamma isoform X2 [K02649]
* PIK3R1 (461836): phosphatidylinositol 3-kinase regulatory subunit alpha isoform X2 [K02649]
* HRAS (466302): GTPase HRas isoform X1 [K02833]
* RIPK1 (462397): receptor-interacting serine/threonine-protein kinase 1 isoform X1 [K02861; EC 2.7.11.1]
* GSK3B (100616510): glycogen synthase kinase-3 beta isoform X1 [K03083; EC 2.7.11.26]
* SOS2 (452897): son of sevenless homolog 2 isoform X1 [K03099]
* SOS1 (459171): son of sevenless homolog 1 isoform X2 [K03099]
* TNF (494186): tumor necrosis factor [K03156]
* TNFRSF1A (466934): tumor necrosis factor receptor superfamily member 1A [K03158]
* TRADD (454154): tumor necrosis factor receptor type 1-associated DEATH domain protein isoform X1 [K03171]
* TRAF2 (464876): TNF receptor-associated factor 2 isoform X1 [K03173; EC 2.3.2.27]
* TRAF3 (453178): TNF receptor-associated factor 3 isoform X1 [K03174]
* TRAF6 (451702): TNF receptor-associated factor 6 isoform X1 [K03175; EC 2.3.2.27]
* EIF2S1 (452980): eukaryotic translation initiation factor 2 subunit 1 [K03237]
* EIF3E (464336): eukaryotic translation initiation factor 3 subunit E isoform X1 [K03250]
* PPP2R1B (466778): serine/threonine-protein phosphatase 2A 65 kDa regulatory subunit A beta isoform [K03456]
* PPP2R1A (468983): serine/threonine-protein phosphatase 2A 65 kDa regulatory subunit A alpha isoform [K03456]
* PPP2R2C (461101): protein phosphatase 2, regulatory subunit B, gamma isoform X6 [K04354]
* PPP2R2B (462170): serine/threonine-protein phosphatase 2A 55 kDa regulatory subunit B beta isoform isoform X5 [K04354]
* PPP2R2A (464068): serine/threonine-protein phosphatase 2A 55 kDa regulatory subunit B alpha isoform isoform X1 [K04354]
* PPP2R2D (466265): serine/threonine-protein phosphatase 2A 55 kDa regulatory subunit B delta isoform isoform X5 [K04354]
* EGF (461435): pro-epidermal growth factor isoform X3 [K04357]
* EGFR (463415): epidermal growth factor receptor isoform X2 [K04361; EC 2.7.10.1]
* GRB2 (737245): growth factor receptor-bound protein 2 [K04364]
* BRAF (463781): serine/threonine-protein kinase B-raf isoform X2 [K04365; EC 2.7.11.1]
* RAF1 (460182): RAF proto-oncogene serine/threonine-protein kinase isoform X2 [K04366; EC 2.7.11.1]
* MAP2K1 (450188): dual specificity mitogen-activated protein kinase kinase 1 [K04368; EC 2.7.12.2]
* 100611792: dual specificity mitogen-activated protein kinase kinase 2-like [K04369; EC 2.7.12.2]
* MAP2K2 (456390): dual specificity mitogen-activated protein kinase kinase 2 isoform X1 [K04369; EC 2.7.12.2]
* MAPK3 (454037): mitogen-activated protein kinase 3 isoform X1 [K04371; EC 2.7.11.24]
* MAPK1 (458680): mitogen-activated protein kinase 1 [K04371; EC 2.7.11.24]
* MYC (464393): myc proto-oncogene protein [K04377]
* PPP2CA (100614247): serine/threonine-protein phosphatase 2A catalytic subunit alpha isoform [K04382; EC 3.1.3.16]
* PPP2CB (464100): serine/threonine-protein phosphatase 2A catalytic subunit beta isoform [K04382; EC 3.1.3.16]
* 471633: serine/threonine-protein phosphatase 2A catalytic subunit alpha isoform [K04382; EC 3.1.3.16]
* FASLG (469584): tumor necrosis factor ligand superfamily member 6 [K04389]
* FAS (738331): tumor necrosis factor receptor superfamily member 6 isoform X1 [K04390]
* CASP8 (746477): caspase-8 isoform X1 [K04398; EC 3.4.22.61]
* CASP9 (456457): caspase-9 isoform X2 [K04399; EC 3.4.22.62]
* TP53 (455214): cellular tumor antigen p53 isoform X2 [K04451]
* AKT3 (100609583): RAC-gamma serine/threonine-protein kinase [K04456; EC 2.7.11.1]
* AKT2 (456035): RAC-beta serine/threonine-protein kinase isoform X4 [K04456; EC 2.7.11.1]
* AKT1 (740898): RAC-alpha serine/threonine-protein kinase isoform X1 [K04456; EC 2.7.11.1]
* CHUK (450673): inhibitor of nuclear factor kappa-B kinase subunit alpha [K04467; EC 2.7.11.10]
* CCND1 (747442): G1/S-specific cyclin-D1 [K04503]
* IFNG (449517): interferon gamma precursor [K04687]
* STAT3 (454682): signal transducer and activator of transcription 3 isoform X8 [K04692]
* IRF9 (744767): interferon regulatory factor 9 isoform X4 [K04693]
* SOCS3 (454921): suppressor of cytokine signaling 3 [K04696]
* PIAS1 (467715): E3 SUMO-protein ligase PIAS1 isoform X1 [K04706; EC 2.3.2.-]
* CFLAR (459872): CASP8 and FADD-like apoptosis regulator isoform X1 [K04724]
* BID (458635): BH3-interacting domain death agonist isoform X2 [K04726]
* NFKBIA (467426): NF-kappa-B inhibitor alpha [K04734]
* RELA (466665): transcription factor p65 [K04735]
* IFNAR1 (458516): interferon alpha/beta receptor 1 [K05130]
* IFNAR2 (473965): interferon alpha/beta receptor 2 isoform X4 [K05131]
* TLR3 (471374): toll-like receptor 3 precursor [K05401]
* TBK1 (452047): serine/threonine-protein kinase TBK1 [K05410; EC 2.7.11.10]
* IRF3 (747565): interferon regulatory factor 3 isoform X1 [K05411]
* IFNA21 (473185): interferon alpha-21 [K05414]
* 473191: interferon alpha-17 [K05414]
* IFNA14 (473193): interferon alpha-14 [K05414]
* IFNA5 (473195): interferon alpha-5 [K05414]
* IFNA6 (473196): interferon alpha-6 [K05414]
* 473197: interferon alpha-1/13 [K05414]
* IFNA2 (473198): interferon alpha-2 [K05414]
* IFNA8 (473199): interferon alpha-8 [K05414]
* 741660: interferon alpha-4 [K05414]
* 741747: interferon alpha-7 [K05414]
* 741797: interferon alpha-4 [K05414]
* 741978: interferon alpha-16 [K05414]
* 742651: interferon alpha-1/13 [K05414]
* 744748: interferon alpha-17 [K05414]
* IFNB1 (473183): interferon beta [K05415]
* TICAM1 (468677): TIR domain-containing adapter molecule 1 [K05842]
* CLDN24 (100609738): putative claudin-24 [K06087]
* CLDN19 (101059009): claudin-19 isoform X1 [K06087]
* CLDN9 (107966360): claudin-9 [K06087]
* CLDN34 (107971017): claudin-34 isoform X1 [K06087]
* CLDN12 (134807026): claudin-12 isoform X1 [K06087]
* CLDN10 (452626): claudin-10 isoform X2 [K06087]
* CLDN7 (455232): claudin-7 [K06087]
* CLDN5 (458955): claudin-5 [K06087]
* CLDN11 (460846): claudin-11 [K06087]
* CLDN1 (460934): claudin-1 [K06087]
* CLDN4 (463464): claudin-4 [K06087]
* CLDN15 (463619): claudin-15 [K06087]
* CLDN2 (465795): claudin-2 [K06087]
* CLDN6 (467882): claudin-6 [K06087]
* CLDN14 (470085): claudin-14 [K06087]
* CLDN18 (470935): claudin-18 [K06087]
* CLDN20 (472215): claudin-20 [K06087]
* CLDN23 (472693): claudin-23 [K06087]
* CLDN17 (474084): claudin-17 [K06087]
* CLDN8 (474085): claudin-8 [K06087]
* CLDN16 (740268): claudin-16 isoform X1 [K06087]
* CLDN25 (740287): putative claudin-25 [K06087]
* CLDN3 (742734): claudin-3 [K06087]
* CLDN22 (743556): claudin-22 [K06087]
* OCLN (741925): occludin isoform X1 [K06088]
* CD81 (449635): CD81 antigen [K06508]
* RB1 (452715): retinoblastoma-associated protein isoform X2 [K06618]
* E2F3 (471865): transcription factor E2F3 isoform X1 [K06620]
* CDKN1A (104001067): cyclin-dependent kinase inhibitor 1 isoform X2 [K06625]
* YWHAE (454409): 14-3-3 protein epsilon [K06630]
* 454608: 14-3-3 protein homolog 1-like [K06630]
* 459638: 14-3-3 protein epsilon-like [K06630]
* PSME3 (740582): proteasome activator complex subunit 3 [K06698]
* IKBKB (472749): inhibitor of nuclear factor kappa-B kinase subunit beta isoform X1 [K07209; EC 2.7.11.10]
* IKBKG (100609537): LOW QUALITY PROTEIN: NF-kappa-B essential modulator [K07210]
* 100610002: NF-kappa-B essential modulator [K07210]
* IKBKE (742813): inhibitor of nuclear factor kappa-B kinase subunit epsilon isoform X1 [K07211; EC 2.7.11.10]
* PPARA (458910): peroxisome proliferator-activated receptor alpha [K07294]
* KRAS (473387): GTPase KRas isoform X1 [K07827]
* NRAS (742713): GTPase NRas [K07828]
* RXRA (464834): retinoic acid receptor RXR-alpha isoform X1 [K08524]
* NR1H3 (466507): oxysterols receptor LXR-alpha isoform X2 [K08536]
* 104002760: cytochrome c [K08738]
* 107967209: cytochrome c-like [K08738]
* 107967841: cytochrome c-like [K08738]
* 107970561: cytochrome c [K08738]
* 107972317: cytochrome c-like [K08738]
* 107973044: cytochrome c-like isoform X1 [K08738]
* 112204199: cytochrome c-like [K08738]
* 129135691: cytochrome c [K08738]
* 129137450: cytochrome c [K08738]
* 742456: cytochrome c-like [K08738]
* CYCS (744779): cytochrome c [K08738]
* ARAF (100614256): serine/threonine-protein kinase A-Raf isoform X1 [K08845; EC 2.7.11.1]
* E2F2 (469153): transcription factor E2F2 isoform X2 [K09389]
* IRF7 (450927): interferon regulatory factor 7 isoform X1 [K09447]
* JAK1 (743373): tyrosine-protein kinase JAK1 isoform X1 [K11217; EC 2.7.10.2]
* TYK2 (455703): non-receptor tyrosine-protein kinase TYK2 isoform X1 [K11219; EC 2.7.10.2]
* STAT1 (459834): signal transducer and activator of transcription 1-alpha/beta [K11220]
* STAT2 (451996): signal transducer and activator of transcription 2 isoform X3 [K11221]
* LDLR (455722): low-density lipoprotein receptor isoform X1 [K12473]
* RIGI (465035): probable ATP-dependent RNA helicase DDX58 [K12646; EC 5.6.2.6]
* MAVS (470026): mitochondrial antiviral-signaling protein isoform X1 [K12648]
* CXCL10 (461242): C-X-C motif chemokine 10 [K12671]
* SCARB1 (452359): scavenger receptor class B member 1 isoform X1 [K13885]
* BAK1 (462616): bcl-2 homologous antagonist/killer [K14021]
* OAS3 (452267): 2'-5'-oligoadenylate synthase 3 isoform X2 [K14216; EC 2.7.7.84]
* OAS1 (739129): 2'-5'-oligoadenylate synthase 1 [K14216; EC 2.7.7.84]
* OAS2 (739230): 2'-5'-oligoadenylate synthase 2 [K14216; EC 2.7.7.84]
* IFIT1 (450587): interferon-induced protein with tetratricopeptide repeats 1 [K14217]
* IFIT1B (466151): interferon-induced protein with tetratricopeptide repeats 1 [K14217]
* MX1 (474121): interferon-induced GTP-binding protein Mx1 [K14754]
* MX2 (747851): interferon-induced GTP-binding protein Mx2 isoform X2 [K14754]
* RSAD2 (459006): radical S-adenosyl methionine domain-containing protein 2 [K15045]
* EIF2AK2 (459155): interferon-induced, double-stranded RNA-activated protein kinase [K16195; EC 2.7.11.1]
* 104006265: 14-3-3 protein theta-like [K16197]
* 129138643: 14-3-3 protein zeta/delta-like [K16197]
* YWHAB (458272): 14-3-3 protein beta/alpha [K16197]
* YWHAQ (470302): 14-3-3 protein theta [K16197]
* YWHAZ (472830): 14-3-3 protein zeta/delta [K16197]
* 741140: 14-3-3 protein zeta/delta-like [K16197]
* YWHAH (458778): 14-3-3 protein eta [K16198]
* YWHAG (463489): 14-3-3 protein gamma [K16198]
* E2F1 (107969994): transcription factor E2F1 [K17454]
